chlorogenic acid biosynthesis I

Organism: Solanum lycopersicum
Source: LycoCyc Gramene table (computationally predicted pathway/genome database)

Identifier: PWY-6039
Pathway class: Cinnamate Biosynthesis
Linked pathways: (E)-4-coumaroyl-CoA -> phenylpropanoid biosynthesis, initial reactions
Evidence in the reference record: computational

Summary (from the reference record of this pathway):
Chlorogenic acids (CGAs) are a group of soluble phenolic compounds that are produced by a variety of plants, including Coffea canephora (robusta coffee). CGAs include esters formed between certain hydroxycinnamic acids and quinate or its derivative shikimate. The most common CGA compound is 5-caffeoylquinate (5-CQA) [PMID 17333503]. Other main groups of CGAs identified in green coffee beans include other CQA isomers, as well as dicaffeoylquinic and feruloylquinic acid isomers [PMID 12861362]. CGAs fulfil various physiological roles in plants. For example, they are known to be involved in the protection of plants from abiotic stresses such as UV damage and in increased resistance to bacterial infections [PMID 15107863]. Biosynthesis of 5-CQA can be catalyzed by the cytochrome P450 enzyme, CYP98A36. However, that enzyme can only hydroxylate the chlorogenic acid precursor 4-coumaroyl quinate. Another enzyme, CYP98A35, is able to metabolize both 4-coumaroyl quinate and 4-coumaroylshikimate with the same efficiency. CGA biosynthesis and accumulation occurred mainly in the shoot tip and in the phloem of the vascular bundles. The biosynthetic activity of chlorogenic acids was clearly reduced in ripening and ripe seeds, especially in Coffea canephora [PMID 18069248]. An alternate pathway for CGA biosynthesis is described in chlorogenic acid biosynthesis II.

Steps:
1. L-quinate + (E)-4-coumaroyl-CoA => trans-5-O-(4-coumaroyl)-D-quinate + coenzyme A (EC 2.3.1.133; RXN-2601)
   enzyme: hydroxycinnamoyl-CoA:shikimate/quinate hydroxycinnamoyltransferase, encoded by SGN-U565500, SGN-U589703, SGN-U589702, SGN-U562651, SGN-U575767, SGN-U562652
2. shikimate + (E)-4-coumaroyl-CoA => 4-coumaroylshikimate + coenzyme A (EC 2.3.1.133; 2.3.1.133-RXN)
   enzyme: hydroxycinnamoyl-CoA:shikimate/quinate hydroxycinnamoyltransferase, encoded by SGN-U565500, SGN-U589703, SGN-U589702, SGN-U562651, SGN-U575767, SGN-U562652
3. 4-coumaroylshikimate + NADPH + dioxygen + H+ => 5-O-caffeoylshikimate + NADP+ + H2O (EC 1.14.13.36; RXN-2581)
   enzyme: p-coumaroyl shikimate/quinate 3'-hydroxylase||p-coumaroyl shikimate/quinate 3'-hydroxylase||coumarate 3-hydroxylase, encoded by SGN-U576403, SGN-U567050, SGN-U576405, SGN-U576401, SGN-U576404, SGN-U570074
4. 5-O-caffeoylshikimate + coenzyme A => (E)-caffeoyl-CoA + shikimate (EC 2.3.1; RXN-2621)
   no enzyme is linked to this step in the database
5. H+ + trans-5-O-(4-coumaroyl)-D-quinate + dioxygen + NADPH => chlorogenate + H2O + NADP+ (EC 1.14.13.36; 1.14.13.36-RXN)
   enzyme: p-coumaroyl shikimate/quinate 3'-hydroxylase||p-coumaroyl shikimate/quinate 3'-hydroxylase||coumarate 3-hydroxylase, encoded by SGN-U576403, SGN-U567050, SGN-U576405, SGN-U576401, SGN-U576404, SGN-U570074
   follows step 1
6. chlorogenate + coenzyme A <=> (E)-caffeoyl-CoA + L-quinate (EC 2.3.1; RXN-2622)
   no enzyme is linked to this step in the database
7. S-adenosyl-L-methionine + (E)-caffeoyl-CoA => H+ + feruloyl-CoA + S-adenosyl-L-homocysteine (EC 2.1.1.104; CAFFEOYL-COA-O-METHYLTRANSFERASE-RXN)
   enzyme: caffeoyl-CoA O-methyltransferase, encoded by SGN-U577729, SGN-U590852, SGN-U590082, SGN-U578364, SGN-U577382, SGN-U578590, SGN-U590567, SGN-U580316, SGN-U581378
   enzyme: N1,N5,N10-tris-(5-hydroxyferuloyl)spermidine O-methyltransferase, encoded by SGN-U574569
   enzyme: Probable caffeoyl-CoA O-methyltransferase At4g26220, encoded by SGN-U602313, SGN-U564880
   follows step 4

Genes (24): SGN-U565500, SGN-U589703, SGN-U589702, SGN-U562651, SGN-U575767, SGN-U562652, SGN-U576403, SGN-U567050, SGN-U576405, SGN-U576401, SGN-U576404, SGN-U570074, SGN-U577729, SGN-U590852, SGN-U590082, SGN-U574569, SGN-U578364, SGN-U577382, SGN-U602313, SGN-U578590, SGN-U590567, SGN-U580316, SGN-U581378, SGN-U564880
